Protein biosynthesis > ribosome biogenesis > large ribosomal subunit (LSU) > LSU proteome > component RPL7
Populus trichocarpa, MapMan bin assignment (PLAZA 5.0)

Identifier: 17.1.2.1.5
Parent bin: Protein biosynthesis > ribosome biogenesis > large ribosomal subunit (LSU) > LSU proteome

Genes assigned to this bin (6):
LOC7469477, LOC7478297, LOC7484057, LOC7485495, LOC7487064, LOC7497794
